Organism: Brevibacillus fluminis. Proteins placed by automatic annotation (unreviewed entries).

Sub-pathway: L-seryl-tRNA(Sec) from L-serine and tRNA(Sec)
Step 1 of 1: serine--tRNA ligase (EC 6.1.1.11). Genes: serS (EDM56_22600, A0A3M8D539)
  tRNA(Sec) + L-serine + ATP = L-seryl-tRNA(Sec) + AMP + diphosphate + H(+) [RHEA:42580]
  tRNA(Ser) + L-serine + ATP = L-seryl-tRNA(Ser) + AMP + diphosphate + H(+) [RHEA:12292]

Pathway: selenocysteinyl-tRNA(Sec) biosynthesis (aminoacyl-trna biosynthesis) in Brevibacillus fluminis.
